Glutathione biosynthesis in Proteus mirabilis

Class: Sulfur metabolism. Proteins placed by automatic annotation (unreviewed entries).

Sub-pathway: glutathione from L-cysteine and L-glutamate
Step 1 of 2: glutamate--cysteine ligase (EC 6.3.2.2). Genes: gshI (Q93LC9)
  L-cysteine + L-glutamate + ATP = gamma-L-glutamyl-L-cysteine + ADP + phosphate + H(+) [RHEA:13285]
